# Pathways of neurodegeneration - multiple diseases - Trichechus manatus latirostris (Florida manatee) (part 1 of 2)
KEGG pathway tmu05022
Organism: Trichechus manatus latirostris (Florida manatee) (Eukaryotes > Animals > Mammals > other Eutheria)
Projected from a reference pathway through KEGG orthologs, so not all of it need apply to this organism.
Class: Human Diseases > Neurodegenerative disease

Interactions and regulation (reference wiring, genes placed by orthology):
Protein binds UBA52/UBC/RPS27A.
PRNP inhibits the complex of PSMA6 group (PSMA6, PSMA2, PSMA4, PSMA7, PSMA8, PSMA5, PSMA1, PSMA3, PSMB6, PSMB7, PSMB3, PSMB2, PSMB5, PSMB1, PSMB4) + PSMC2 group (PSMC2, PSMC1, PSMC4, PSMC6, PSMC3, PSMC5, PSMD2, PSMD1, PSMD3, PSMD9, PSMD12, PSMD11, PSMD6, PSMD7, PSMD13, PSMD4, PSMD14, PSMD8, ADRM1, SEM1).
SOD1/101341738 [SOD1] inhibits the complex of PSMA6 group + PSMC2 group.
SNCA inhibits the complex of PSMA6 group + PSMC2 group.
Amyloid beta protein 40/Amyloid beta protein 42 inhibits the complex of PSMA6 group + PSMC2 group.
HTT inhibits the complex of PSMA6 group + PSMC2 group.
TARDBP indirectly activates PSMA6 group.
Amyloid beta protein 40/Amyloid beta protein 42 activates CHRM1/CHRM3/CHRM5 and GRIN1 group (GRIN1, GRIN2A, GRIN2B, GRIN2C, GRIN2D).
Amyloid beta protein 40/Amyloid beta protein 42 indirectly activates GRM5.
CHRM1/CHRM3/CHRM5 activates 101347192 [GNAQ].
101347192 [GNAQ] activates PLCB3 group (PLCB3, PLCB2, PLCB1, PLCB4, PLCG1).
PLCB3 group activates Diacylglycerol and D-myo-Inositol 1,4,5-trisphosphate.
Diacylglycerol activates PRKCA/PRKCB/PRKCG.
PRKCA/PRKCB/PRKCG inhibits TRPC3.
D-myo-Inositol 1,4,5-trisphosphate activates ITPR1/ITPR2/ITPR3.
GRM5 activates 101347192 [GNAQ].
Acetylcholine activates CHRM1/CHRM3/CHRM5.
SPTBN2 inhibits GRM1 by phosphorylation.
GRM1 activates 101347192 [GNAQ].
UBE2L3/UBE2L6 binds UBA52/UBC/RPS27A.
PRNP indirectly activates GRIN1 group.
PSEN1/PSEN2 activates ITPR1/ITPR2/ITPR3 and RYR1/RYR2/RYR3.
VAPB inhibits ATF6.
ATF6 induces expression of DDIT3, HSPA5 and XBP1.
UBA1/UBA7 binds UBA52/UBC/RPS27A.
L-Glutamate activates GRM5, GRIN1 group and GRIA1 group (GRIA1, GRIA2, GRIA3, GRIA4).
PDYN activates GRIN1 group.
HTT has lost its interaction with DLG4.
DLG4 activates GRIN1 group.
PRKN activates PLCB3 group.
HTT activates ITPR1/ITPR2/ITPR3.
ATXN2/ATXN2L/ATXN3 activates ITPR1/ITPR2/ITPR3.
Calcium cation activates CALM3 group (CALM3, CALML4, CALM2, CALM1, CALML6, 101358846 [CALM], 101359111 [CALM]).
CALM3 group activates PPP3CC group (PPP3CC, PPP3CB, PPP3CA, PPP3R1, PPP3R2).
PPP3CC group activates BAD by dephosphorylation.
BAD indirectly activates 101340375 [CYC] group (101340375 [CYC], 101351271 [CYC], 101354940 [CYC], 101355182 [CYC]).
101340375 [CYC] group activates CASP9.
CASP9 activates CASP3.
SOD1/101341738 [SOD1] inhibits HSPA5.
HSPA5 inhibits ATF6, ERN1 and EIF2AK3.
ERN1 activates XBP1 and TRAF2.
TRAF2 activates MAP3K5 and 101352646 [CASP12].
MAP3K5 activates MAP2K7.
MAP2K7 activates MAPK8/MAPK10/MAPK9 by phosphorylation.
XBP1 induces expression of DDIT3.
EIF2AK3 activates EIF2S1.
EIF2S1 activates ATF4.
ATF4 induces expression of DDIT3.
SNCA inhibits HSPA5.
Amyloid beta protein 40/Amyloid beta protein 42 activates CACNA1B group (CACNA1B, CACNA1C, CACNA1D, CACNA1F, CACNA1S), 101347897 [CHRNA7] and FAS.
FAS activates FADD.
FADD activates CASP8.
CASP8 activates BID.
BID activates BAX and BAK1.
PRNP inhibits CACNA1B group.
HTT inhibits STX1A.
STX1A inhibits CACNA1B group.
PRNP inhibits HSPA5.
HTT activates MAP3K10.
MAP3K10 activates MAP2K7 by phosphorylation.
Rotenone inhibits NDUFV1 group (NDUFV1, NDUFV2, NDUFV3, NDUFA1, NDUFA2, NDUFA3, COXFA4L2, COXFA4, NDUFA5, NDUFA7, NDUFA8, NDUFA9, NDUFA10, NDUFAB1, NDUFA11, NDUFA12, NDUFA13, NDUFB1, NDUFB2, NDUFB3, NDUFB4, NDUFB5, NDUFB6, NDUFB7, NDUFB8, NDUFB9, NDUFB10, NDUFB11, NDUFS1, NDUFS2, NDUFS3, NDUFS4, NDUFS5, NDUFS6, NDUFS7, NDUFS8, NDUFC1, NDUFC2, 111821539 [NDUFA1]).
FASLG activates FAS.
1-Methyl-4-phenylpyridinium inhibits NDUFV1 group.
PINK1 inhibits NDUFV1 group.
SNCA inhibits NDUFV1 group.
TARDBP inhibits NDUFV1 group.
LRRK2 indirectly activates 101340375 [CYC] group.
HTT has lost its interaction with the complex of HIP1 + IFT57 + CASP8.
The complex of HIP1 + IFT57 + CASP8 activates CASP3.
101352646 [CASP12] activates CASP3.
Maneb inhibits 101349349 [UQCRFS1] group (101349349 [UQCRFS1], 101359231 [CYC1], 101350351 [QCR1], 101350954 [QCR2], 101349519 [QCR6], 101359862 [QCR7], 101353511 [QCR8], 101358587 [QCR9], 101352977 [QCR10]).
SOD1/101341738 [SOD1] inhibits VDAC1 and TOMM40L/TOMM40.
SOD1/101341738 [SOD1] indirectly activates Superoxide/Hydrogen peroxide.
Amyloid beta protein 40/Amyloid beta protein 42 inhibits COX7A2L group (COX7A2L, 101346963 [COX4], 101351241 [COX4], 101357118 [COX5A], 101343047 [COX5B], 101358698 [COX6A], 101358762 [COX6A], 101349067 [COX6B], 101357728 [COX6B], 101354643 [COX6C], 101346028 [COX7A], 101347679 [COX7B], 101353725 [COX7B], 101355622 [COX7B], 111821449 [COX7B], 101345533 [COX7C], 111821885 [COX8]).
HTT inhibits SDHA group (SDHA, SDHB, SDHC, SDHD) and 101349349 [UQCRFS1] group.
BCL2 inhibits VDAC1.
HTRA2 inhibits 101340375 [CYC] group.
TRAP1 inhibits 101340375 [CYC] group.
APAF1 activates CASP9.
PINK1 has lost its interaction with PRKN.
PRKN has lost its interaction with MFN1/MFN2.
Amyloid beta protein 40/Amyloid beta protein 42 activates PPID.
Amyloid beta protein 40/Amyloid beta protein 42 inhibits HSD17B10.
HSD17B10 activates VDAC1 group (VDAC1, SLC25A5, SLC25A31, SLC25A6, SLC25A4, PPIF, VDAC2, VDAC3).
VDAC1 group indirectly activates 101340375 [CYC] group.
PPID activates VDAC1 group.
PARK7 has lost its interaction with BCL2L1.
BCL2L1 has lost its interaction with BAX.
BAX indirectly activates 101340375 [CYC] group.
PRKN has lost its interaction with BAX.
TNF activates TNFRSF1A/TNFRSF1B.
TNFRSF1A/TNFRSF1B activates DAXX.
DAXX activates MAP3K5.
MAP3K5 activates MAP2K3 and MAP2K6 by phosphorylation.
MAP2K3 activates MAPK11 group (MAPK11, MAPK12, MAPK14, MAPK13) by phosphorylation.
MAP2K6 activates MAPK11 group by phosphorylation.
OPTN has lost its interaction with MAP1LC3B group (MAP1LC3B, MAP1LC3A, 101351409 [MAP1LC], 101351672 [MAP1LC]).
NEFL inhibits KIF5B group (KIF5B, KIF5C, KIF5A, KLC3, KLC2, KLC1, KLC4).
The complex of TBK1 + TANK activates SMCR8 by phosphorylation.
The complex of TBK1 + TANK has lost its interaction with SQSTM1.
SQSTM1 has lost its interaction with MAP1LC3B group.
RAB1A has lost its interaction with C9orf72.
C9orf72 has lost its interaction with the complex of ULK1/ULK2 + ATG13 + ATG101.
The complex of ULK1/ULK2 + ATG13 + ATG101 activates the complex of BECN2/BECN1 + PIK3R4 by phosphorylation.
AMBRA1 activates BECN2/BECN1 by phosphorylation.
HTT inhibits BECN2/BECN1.
ATXN3 has lost its interaction with BECN2/BECN1.
ALS2 has lost its interaction with RAB5A.
ALS2 binds RAC1.
PSEN1 activates GSK3B.
GSK3B inhibits KIF5B group by phosphorylation.
NEFM inhibits KIF5B group.
NEFH inhibits KIF5B group.
MTOR inhibits ULK1/ULK2.
ATG101 activates RB1CC1 by phosphorylation.
The complex of BECN2/BECN1 + PIK3R4 + NRBF2 + PIK3C3 + ATG14 activates 1-Phosphatidyl-1D-myo-inositol 3-phosphate.
1-Phosphatidyl-1D-myo-inositol 3-phosphate activates WIPI1/WIPI2 and ZFYVE1.
ATG2A/ATG2B binds WIPI1/WIPI2.
Calcium cation activates PPP3CC group and CAPN1/CAPN2.
CAPN1/CAPN2 activates CDK5R1.
PPP3CC group activates GSK3B.
GSK3B activates MAPT by phosphorylation.
MAPT inhibits TUBA8 group (TUBA8, TUBA1A, TUBAL3, 101343251 [TUBA], 101350966 [TUBA], 101353946 [TUBA], 101354459 [TUBA], 101354547 [TUBA], 101354885 [TUBA]) and TUBB group (TUBB, TUBB6, TUBB4B, TUBB4A, TUBB1, 101340765 [TUBB], 101351152 [TUBB], 101362075 [TUBB]).
CALM3 group activates CAMK2B group (CAMK2B, CAMK2D, CAMK2A, CAMK2G).
CAMK2B group activates MAPT by phosphorylation.
CDK5R1 activates MAPT by phosphorylation.
PRNP activates GSK3B and CSNK2A2/CSNK2A1/CSNK2B.
CSNK2A2/CSNK2A1/CSNK2B inhibits KIF5B group by phosphorylation.
HTT activates MAPK8/MAPK10/MAPK9.
MAPK8/MAPK10/MAPK9 inhibits KIF5B group by phosphorylation.
FZD7 group (FZD7, FZD1, FZD2, FZD3, FZD4, FZD5, FZD8, FZD6, FZD10, FZD9) activates DVL1/DVL2/DVL3.
DVL1/DVL2/DVL3 inhibits GSK3B.
GSK3B inhibits CTNNB1 by phosphorylation.
CDK5 activates MAPT by phosphorylation.
SOD1/101341738 [SOD1] inhibits DNAH9 group (DNAH9, DNAH5, DNALI1, DNAI1, DNAI2, DNAL1, DNAL4).
Amyloid beta protein 40/Amyloid beta protein 42 activates AGER.
Amyloid beta protein 40/Amyloid beta protein 42 indirectly activates DKK2/DKK4/DKK1.
DKK2/DKK4/DKK1 inhibits WNT1 group (WNT1, WNT2, WNT2B, WNT3, WNT3A, WNT4, WNT5A, WNT5B, WNT6, WNT7A, WNT7B, WNT8B, WNT8A, WNT9B, WNT9A, WNT10A, WNT10B, WNT11, WNT16).
WNT1 group activates the complex of LRP5/LRP6 + FZD7 group.
AGER activates HRAS/KRAS/NRAS and CYBB/NOX4.
CYBB/NOX4 activates Superoxide.
Superoxide activates RELA/NFKB1.
RELA/NFKB1 induces expression of NOS2, PTGS2, TNF, IL6, IL1A/IL1B and CSF1.
HRAS/KRAS/NRAS activates ARAF/BRAF/RAF1.
ARAF/BRAF/RAF1 activates MAP2K1/MAP2K2 by phosphorylation.
MAP2K1/MAP2K2 activates MAPK3/MAPK1 by phosphorylation.
[Protein]-N(epsilon)-(carboxymethyl)lysine/[Protein]-N(epsilon)-(carboxyethyl)lysine/[Protein]-pyrraline activates AGER.

Genes:
WNT2 (101344186): protein Wnt-2 [K00182]
WNT2B (101351340): protein Wnt-2b [K00182]
SDHA (101357812): succinate dehydrogenase [ubiquinone] flavoprotein subunit, mitochondrial isoform X2 [K00234; EC 1.3.5.1]
SDHB (101353562): succinate dehydrogenase [ubiquinone] iron-sulfur subunit, mitochondrial [K00235; EC 1.3.5.1]
SDHC (101346550): succinate dehydrogenase cytochrome b560 subunit, mitochondrial [K00236]
SDHD (101348027): succinate dehydrogenase [ubiquinone] cytochrome b small subunit, mitochondrial isoform X1 [K00237]
WNT3 (101341899): proto-oncogene Wnt-3 [K00312]
WNT3A (101345396): protein Wnt-3a [K00312]
WNT4 (101361433): LOW QUALITY PROTEIN: protein Wnt-4 [K00408]
101349349: cytochrome b-c1 complex subunit Rieske, mitochondrial [K00411; EC 7.1.1.8]
101359231: cytochrome c1, heme protein, mitochondrial [K00413]
101350351: cytochrome b-c1 complex subunit 1, mitochondrial [K00414]
101350954: cytochrome b-c1 complex subunit 2, mitochondrial [K00415]
101349519: cytochrome b-c1 complex subunit 6, mitochondrial isoform X1 [K00416]
101359862: cytochrome b-c1 complex subunit 7 [K00417]
101353511: cytochrome b-c1 complex subunit 8 [K00418]
101358587: cytochrome b-c1 complex subunit 9 [K00419]
101352977: cytochrome b-c1 complex subunit 10 [K00420]
GPX7 (101357272): glutathione peroxidase 7 [K00432; EC 1.11.1.9]
WNT5A (101358885): protein Wnt-5a isoform X2 [K00444]
WNT5B (101359902): protein Wnt-5b [K00444]
WNT6 (101341737): LOW QUALITY PROTEIN: protein Wnt-6 [K00445]
WNT7A (101341781): protein Wnt-7a [K00572]
WNT7B (101348949): protein Wnt-7b [K00572]
WNT8B (101342296): protein Wnt-8b [K00714]
WNT8A (101342423): protein Wnt-8a [K00714]
PIK3C3 (101345298): phosphatidylinositol 3-kinase catalytic subunit type 3 [K00914; EC 2.7.1.137]
WNT9B (101342156): protein Wnt-9b [K01064]
WNT9A (101360002): protein Wnt-9a [K01064]
PLCG1 (101359597): 1-phosphatidylinositol 4,5-bisphosphate phosphodiesterase gamma-1 isoform X2 [K01116; EC 3.1.4.11]
WNT10A (101347671): protein Wnt-10a [K01357]
WNT10B (101351717): protein Wnt-10b [K01357]
CAPN1 (101341766): calpain-1 catalytic subunit [K01367; EC 3.4.22.52]
WNT11 (101340313): protein Wnt-11 [K01384]
WNT16 (101359317): protein Wnt-16 [K01558]
APAF1 (101349393): apoptotic protease-activating factor 1 isoform X1 [K02084]
APC (101341158): adenomatosis polyposis coli protein [K02085]
APC2 (101346660): adenomatosis polyposis coli protein [K02085]
CDK5 (101357699): cyclin-dependent-like kinase 5 isoform X1 [K02090; EC 2.7.11.22]
CTNNB1 (101351897): catenin beta 1 [K02105]
ATP5PB (101353320): ATP synthase F(0) complex subunit B1, mitochondrial [K02127]
ATP5MC2 (101356865): ATP synthase F(0) complex subunit C2, mitochondrial [K02128]
ATP5MC3 (101359449): ATP synthase F(0) complex subunit C3, mitochondrial [K02128]
ATP5MC1 (101361354): ATP synthase F(0) complex subunit C1, mitochondrial isoform X2 [K02128]
ATP5PF (101359345): ATP synthase-coupling factor 6, mitochondrial [K02131]
ATP5F1A (101357898): ATP synthase subunit alpha, mitochondrial [K02132]
ATP5F1B (101346922): ATP synthase subunit beta, mitochondrial [K02133; EC 7.1.2.2]
ATP5F1D (101354265): ATP synthase subunit delta, mitochondrial [K02134]
ATP5F1E (111822811): ATP synthase subunit epsilon, mitochondrial [K02135]
ATP5F1C (101354520): ATP synthase subunit gamma, mitochondrial isoform X1 [K02136]
ATP5PO (101340662): ATP synthase subunit O, mitochondrial isoform X2 [K02137]
ATP5PD (101355087): ATP synthase subunit d, mitochondrial [K02138]
AXIN1 (101346985): axin 1 [K02157]
BAD (101352047): Bcl-2-antagonist of cell death [K02158]
BAX (101356564): apoptosis regulator BAX [K02159]
BCL2 (101347007): apoptosis regulator Bcl-2 isoform X1 [K02161]
DKK2 (101343707): dickkopf-related protein 2 [K02165]
DKK4 (101343886): dickkopf-related protein 4 [K02165]
DKK1 (101351819): dickkopf-related protein 1 [K02165]
CALM3 (101346240): calmodulin-3 [K02183]
CALML4 (101346473): calmodulin-like protein 4 [K02183]
CALM2 (101347126): calmodulin-2 isoform X2 [K02183]
CALM1 (101358487): calmodulin [K02183]
101358846: LOW QUALITY PROTEIN: calmodulin-like protein 3 [K02183]
101359111: calmodulin-like [K02183]
CALML6 (101361121): LOW QUALITY PROTEIN: calmodulin-like protein 6 [K02183]
CASP3 (101354307): caspase-3 isoform X1 [K02187; EC 3.4.22.56]
FZD2 (101347661): frizzled-2 [K02235]
101346963: cytochrome c oxidase subunit 4 isoform 2, mitochondrial [K02263]
101351241: cytochrome c oxidase subunit 4 isoform 1, mitochondrial [K02263]
101357118: cytochrome c oxidase subunit 5A, mitochondrial [K02264]
101343047: cytochrome c oxidase subunit 5B, mitochondrial [K02265]
101358698: cytochrome c oxidase subunit 6A2, mitochondrial [K02266]
101358762: cytochrome c oxidase subunit 6A1, mitochondrial [K02266]
101349067: cytochrome c oxidase subunit 6B1 [K02267]
101357728: cytochrome c oxidase subunit 6B2 [K02267]
101354643: cytochrome c oxidase subunit 6C [K02268]
101346028: cytochrome c oxidase subunit 7A2, mitochondrial [K02270]
COX7A2L (101355564): cytochrome c oxidase subunit 7A-related protein, mitochondrial [K02270]
101347679: cytochrome c oxidase subunit 7B, mitochondrial [K02271]
101353725: cytochrome c oxidase subunit 7B2, mitochondrial [K02271]
101355622: cytochrome c oxidase subunit 7B2, mitochondrial-like [K02271]
111821449: cytochrome c oxidase subunit 7B, mitochondrial-like [K02271]
101345533: cytochrome c oxidase subunit 7C, mitochondrial [K02272]
111821885: cytochrome c oxidase subunit 8A, mitochondrial [K02273]
DAXX (101352759): death-associated protein 6 [K02308]
FZD3 (101357820): frizzled-3 [K02329]
DVL1 (101353682): segment polarity protein dishevelled homolog DVL-1 isoform X1 [K02353]
DVL2 (101360142): segment polarity protein dishevelled homolog DVL-2 [K02353]
DVL3 (101362049): segment polarity protein dishevelled homolog DVL-3 [K02353]
FZD4 (101359840): frizzled-4 [K02354]
FADD (101352734): FAS-associated death domain protein [K02373]
FZD5 (101358150): frizzled-5 [K02375]
FZD8 (101361647): frizzled-8 [K02375]
FZD6 (101348322): frizzled-6 [K02376]
FZD7 (101347003): frizzled-7 [K02432]
FZD1 (101348994): frizzled-1 [K02432]
NFKB1 (101351866): nuclear factor NF-kappa-B p105 subunit isoform X1 [K02580]
PRKCA (101348250): protein kinase C alpha type isoform X2 [K02677; EC 2.7.11.13]
PSMA1 (101352422): proteasome subunit alpha type-1 [K02725; EC 3.4.25.1]
PSMA2 (101355548): proteasome subunit alpha type-2 [K02726; EC 3.4.25.1]
PSMA3 (101340422): proteasome subunit alpha type-3 [K02727; EC 3.4.25.1]
PSMA4 (101356505): proteasome subunit alpha type-4 [K02728; EC 3.4.25.1]
PSMA5 (101347799): proteasome subunit alpha type-5 [K02729; EC 3.4.25.1]
PSMA6 (101355611): proteasome subunit alpha type-6 isoform X1 [K02730; EC 3.4.25.1]
PSMA7 (101347133): proteasome subunit alpha type-7 [K02731; EC 3.4.25.1]
PSMA8 (101354620): proteasome subunit alpha type-7-like isoform X1 [K02731; EC 3.4.25.1]
PSMB1 (101359762): proteasome subunit beta type-1 [K02732; EC 3.4.25.1]
PSMB2 (101346461): proteasome subunit beta type-2 [K02734; EC 3.4.25.1]
PSMB3 (101348858): proteasome subunit beta type-3 isoform X1 [K02735; EC 3.4.25.1]
PSMB4 (101343402): proteasome subunit beta type-4 [K02736; EC 3.4.25.1]
PSMB5 (101343830): proteasome subunit beta type-5 [K02737; EC 3.4.25.1]
PSMB6 (101343598): proteasome subunit beta type-6 [K02738; EC 3.4.25.1]
PSMB7 (101359620): proteasome subunit beta type-7 [K02739; EC 3.4.25.1]
HRAS (101342804): GTPase HRas isoform X2 [K02833]
FZD10 (101356576): frizzled-10 [K02842]
FZD9 (101360249): frizzled-9 [K02842]
UBA52 (101361963): ubiquitin-60S ribosomal protein L40 [K02927]
UBC (111822114): polyubiquitin-C [K02927]
RPS27A (101361983): ubiquitin-40S ribosomal protein S27a [K02977]
PSMD2 (101358856): 26S proteasome non-ATPase regulatory subunit 2 [K03028]
PSMD4 (101345005): 26S proteasome non-ATPase regulatory subunit 4 [K03029]
PSMD14 (101346477): 26S proteasome non-ATPase regulatory subunit 14 [K03030]
PSMD8 (101355652): 26S proteasome non-ATPase regulatory subunit 8 [K03031]
PSMD1 (101355826): 26S proteasome non-ATPase regulatory subunit 1 isoform X3 [K03032]
PSMD3 (101359024): 26S proteasome non-ATPase regulatory subunit 3 [K03033]
PSMD12 (101349534): 26S proteasome non-ATPase regulatory subunit 12 [K03035]
PSMD11 (101345656): 26S proteasome non-ATPase regulatory subunit 11 [K03036]
PSMD6 (101344747): 26S proteasome non-ATPase regulatory subunit 6 [K03037]
PSMD7 (101351436): 26S proteasome non-ATPase regulatory subunit 7 [K03038]
PSMD13 (101340678): 26S proteasome non-ATPase regulatory subunit 13 [K03039]
PSMC2 (101360911): 26S proteasome regulatory subunit 7 [K03061]
PSMC1 (101341654): 26S proteasome regulatory subunit 4 [K03062]
PSMC4 (101356704): 26S proteasome regulatory subunit 6B [K03063]
PSMC6 (101354396): 26S proteasome regulatory subunit 10B [K03064]
PSMC3 (101353268): 26S proteasome regulatory subunit 6A [K03065]
PSMC5 (101353736): 26S proteasome regulatory subunit 8 [K03066]
LRP5 (101355288): low-density lipoprotein receptor-related protein 5 [K03068]
LRP6 (101358700): low-density lipoprotein receptor-related protein 6 isoform X2 [K03068]
FRAT1 (101352077): proto-oncogene FRAT1 [K03069]
GSK3B (101349186): glycogen synthase kinase 3 beta [K03083; EC 2.7.11.26]
FRAT2 (101352330): GSK-3-binding protein FRAT2 [K03096]
CSNK2A2 (101349005): casein kinase II subunit alpha [K03097; EC 2.7.11.1]
CSNK2A1 (101350263): casein kinase II subunit alpha [K03097; EC 2.7.11.1]
CSNK2B (101345345): casein kinase II subunit beta [K03115]
TNF (101342656): tumor necrosis factor [K03156]
TNFRSF1A (101341867): tumor necrosis factor receptor superfamily member 1A [K03158]
TRAF2 (101354911): TNF receptor-associated factor 2 [K03173; EC 2.3.2.27]
UBA1 (101354928): ubiquitin-like modifier-activating enzyme 1 [K03178; EC 6.2.1.45]
WNT1 (101352160): proto-oncogene Wnt-1 [K03209]
EIF2S1 (101356436): eukaryotic translation initiation factor 2 subunit 1 [K03237]
CAT (101361987): catalase [K03781; EC 1.11.1.6]
CAPN2 (101341399): calpain-2 catalytic subunit [K03853; EC 3.4.22.53]
NDUFS1 (101354085): NADH-ubiquinone oxidoreductase 75 kDa subunit, mitochondrial isoform X1 [K03934; EC 7.1.1.2]
NDUFS2 (101348326): NADH dehydrogenase [ubiquinone] iron-sulfur protein 2, mitochondrial [K03935; EC 7.1.1.2]
NDUFS3 (101355560): NADH dehydrogenase [ubiquinone] iron-sulfur protein 3, mitochondrial [K03936; EC 7.1.1.2]
NDUFS4 (101349133): NADH dehydrogenase [ubiquinone] iron-sulfur protein 4, mitochondrial [K03937]
NDUFS5 (101357778): NADH dehydrogenase [ubiquinone] iron-sulfur protein 5 [K03938]
NDUFS6 (101340730): NADH dehydrogenase [ubiquinone] iron-sulfur protein 6, mitochondrial [K03939]
NDUFS7 (101347171): NADH dehydrogenase [ubiquinone] iron-sulfur protein 7, mitochondrial [K03940; EC 7.1.1.2]
NDUFS8 (101341003): NADH dehydrogenase [ubiquinone] iron-sulfur protein 8, mitochondrial [K03941; EC 7.1.1.2]
NDUFV1 (101342189): NADH dehydrogenase [ubiquinone] flavoprotein 1, mitochondrial isoform X1 [K03942; EC 7.1.1.2]
NDUFV2 (101344328): NADH dehydrogenase [ubiquinone] flavoprotein 2, mitochondrial isoform X2 [K03943; EC 7.1.1.2]
NDUFV3 (101352739): NADH dehydrogenase [ubiquinone] flavoprotein 3, mitochondrial isoform X2 [K03944]
NDUFA1 (111821167): NADH dehydrogenase [ubiquinone] 1 alpha subcomplex subunit 1 [K03945]
111821539: NADH dehydrogenase [ubiquinone] 1 alpha subcomplex subunit 1-like [K03945]
NDUFA2 (101347434): NADH dehydrogenase [ubiquinone] 1 alpha subcomplex subunit 2 [K03946]
